Organism: Geotalea daltonii FRC-32. Proteins placed by automatic annotation (unreviewed entries).

Sub-pathway: phosphatidate from CDP-diacylglycerol
Step 1 of 1: CDP-diacylglycerol diphosphatase (EC 3.6.1.26). Genes: Geob_3178 (B9M466)
  a CDP-1,2-diacyl-sn-glycerol + H2O = a 1,2-diacyl-sn-glycero-3-phosphate + CMP + 2 H(+) [RHEA:15221]

Pathway: CDP-diacylglycerol degradation (phospholipid metabolism) in Geotalea daltonii FRC-32.
